Organism: Solibaculum mannosilyticum. Proteins placed by automatic annotation (unreviewed entries).

Sub-pathway: malonyl-CoA from acetyl-CoA
Step 1 of 1: biotin carboxylase (EC 6.3.4.14). Genes: accC (C12CBH8_04020, A0A7I8D3G2)
  N(6)-biotinyl-L-lysyl-[protein] + hydrogencarbonate + ATP = N(6)-carboxybiotinyl-L-lysyl-[protein] + ADP + phosphate + H(+) [RHEA:13501]
Step 1 of 1: acetyl-CoA carboxytransferase (EC 2.1.3.15). Genes: accA (C12CBH8_04040, A0A7I8D1A1), accD (C12CBH8_04030, A0A7I8D544)
  N(6)-carboxybiotinyl-L-lysyl-[protein] + acetyl-CoA = N(6)-biotinyl-L-lysyl-[protein] + malonyl-CoA [RHEA:54728]

Pathway: malonyl-CoA biosynthesis (lipid metabolism) in Solibaculum mannosilyticum.
